Molybdopterin biosynthesis in Pseudomonas syringae pv. tomato str. DC3000

Class: Cofactor biosynthesis. Proteins placed by automatic annotation (unreviewed entries).

Member: molybdopterin synthase (EC 2.8.1.12). Genes: moaE (PSPTO_1249, Q887P2)
  2 [molybdopterin-synthase sulfur-carrier protein]-C-terminal-Gly-aminoethanethioate + cyclic pyranopterin phosphate + H2O = molybdopterin + 2 [molybdopterin-synthase sulfur-carrier protein]-C-terminal Gly-Gly + 2 H(+) [RHEA:26333]
Member: molybdopterin molybdotransferase (EC 2.10.1.1). Genes: moeA (PSPTO_2353, Q883K4)
  adenylyl-molybdopterin + molybdate = Mo-molybdopterin + AMP + H(+) [RHEA:35047]
Other members. Genes: moaB (PSPTO_2352, Q883K5), moaD (PSPTO_1248, Q887P3)
